Phosphatidylglycerol biosynthesis in Pseudodesulfovibrio profundus

Class: Phospholipid metabolism. Proteins placed by automatic annotation (unreviewed entries).

Other members. Genes: DPRO_0259 (A0A2C8F3S1)
